CTP biosynthesis via de novo pathway in Mycoplasmoides gallisepticum S6

Class: Pyrimidine metabolism. Proteins placed by automatic annotation (unreviewed entries).

Sub-pathway: UDP from UMP (UMPK route)
Step 1 of 1: UMP kinase (EC 2.7.4.22). Genes: pyrH (GCW_00480, A0A0F6CJZ0)
  UMP + ATP = UDP + ADP [RHEA:24400]

Sub-pathway: CTP from UDP
Step 2 of 2: CTP synthase (glutamine hydrolyzing) (EC 6.3.4.2). Genes: pyrG (GCW_01080, A0A0F6CK76)
  UTP + L-glutamine + ATP + H2O = CTP + L-glutamate + ADP + phosphate + 2 H(+) [RHEA:26426]
